guanosine nucleotides degradation I

Organism: Quercus suber
Source: CorkoakCyc enzyme list, placed on PMN pathways by enzyme name (computationally predicted pathway/genome database)

Identifier: PWY-6607
Pathway class: Guanosine Nucleotide Degradation
Part of: superpathway of guanosine nucleotides degradation (plants)
Evidence in the reference record: computational

Summary (from the reference record of this pathway):
General Background The distinction between nucleoside degradation and salvage is not always straight forward. A general rule is that degradation pathways start with the nucleotide forms and convert them to simpler forms, eventually leading to complete mineralization, while salvage pathways start with either the nucleoside or the free base form, and convert those to the nucleotide forms. Nucleotide recycling is achieved by a combination of both types - a nucleotide is partially degraded via a degradation pathway, but the products are shuttled into a salvage pathway rather then towrds complete mineralization. About This Pathway In most plants, purine nucleotides are completely degraded to CO2 and ammonia via the ureides S-allantoin and allantoate. This degradation proceeds via the intermediates xanthine and urate. The initial step of GMP degradation in this pathway is the conversion of GMP to guanosine, which is degraded to xanthine via xanthosine. A different route from guanosine to xanthine is described in pathway guanosine nucleotides degradation II. Studies in tea leaves and cultured Catharanthus roseus cells showed that guanosine deaminase activity was much higher than that of guanine deaminase, indicating that degradation of GMP via the pathway depicted here is likely to be the major route in this plant. However, the guanosine deaminase enzymatic activity has not been reported from other sources. Regardless of the exact steps leading to its formation, xanthine is converted to urate by xanthine dehydrogenase [PMID 14726515], and the latter is converted to S-allantoin as described in urate degradation to allantoin.

Reaction steps:
1. GMP + H2O => guanosine + phosphate (EC 3.1.3.5; RXN-7609)
   no enzyme is linked to this step in the database
2. H+ + H2O + guanosine => ammonium + xanthosine (EC 3.5.4.15; GUANOSINE-DEAMINASE-RXN)
   no enzyme is linked to this step in the database
3. xanthosine + H2O => D-ribofuranose + xanthine (EC 3.2.2.1; RXN0-363)
   no enzyme is linked to this step in the database
4. xanthine + NAD+ + H2O <=> urate + NADH + H+ (EC 1.17.1.4; RXN0-901)
   enzyme: xanthine:NAD+ oxidoreductase, encoded by LOC112010557, LOC112035226, LOC112000762

Genes (3): LOC112010557, LOC112035226, LOC112000762
